Enterobactin biosynthesis in Candidatus Profftella armatura

Class: Siderophore biosynthesis. Proteins placed by automatic annotation (unreviewed entries).

Member. Genes: dipB (SSDC_00720, S5R0Y9)
  apo-[peptidyl-carrier protein] + CoA = holo-[peptidyl-carrier protein] + adenosine 3',5'-bisphosphate + H(+) [RHEA:46228]
  apo-[aryl-carrier protein] + CoA = holo-[aryl-carrier protein] + adenosine 3',5'-bisphosphate + H(+) [RHEA:48404]
